Organism: Halohasta litchfieldiae. Proteins placed by automatic annotation (unreviewed entries).

Sub-pathway: 5-phospho-alpha-D-ribose 1-diphosphate from D-ribose 5-phosphate (route I)
Step 1 of 1: ribose-phosphate diphosphokinase (EC 2.7.6.1). Genes: prs (SAMN05444271_101223, A0A1H6R5F9)
  D-ribose 5-phosphate + ATP = 5-phospho-alpha-D-ribose 1-diphosphate + AMP + H(+) [RHEA:15609]

Pathway: 5-phospho-alpha-D-ribose 1-diphosphate biosynthesis (metabolic intermediate biosynthesis) in Halohasta litchfieldiae.
